Organism: Zoysia japonica ssp. nagirizaki
Source: MapMan bin assignment (PLAZA 5.0)

Component (2):
Zjn_sc00030.1.g03340.1.sm.mk, Zjn_sc00051.1.g01650.1.am.mkhc

Component (2):
Zjn_sc00017.1.g01980.1.am.mkhc, Zjn_sc00056.1.g00060.1.sm.mkhc

Component (4):
Zjn_sc00009.1.g08420.1.sm.mkhc, Zjn_sc00004.1.g04600.1.sm.mkhc, Zjn_sc00040.1.g03510.1.am.mkhc, Zjn_sc00056.1.g02490.1.sm.mkhc

Component (3):
Zjn_sc00002.1.g08780.1.sm.mkhc, Zjn_sc00003.1.g06720.1.sm.mkhc, Zjn_sc00155.1.g00230.1.am.mk

Component (3):
Zjn_sc00045.1.g04890.1.am.mkhc, Zjn_sc00063.1.g02250.1.sm.mkhc, Zjn_sc00071.1.g02010.1.am.mkhc

Component (2):
Zjn_sc00044.1.g01460.1.sm.mkhc, Zjn_sc00103.1.g00370.1.sm.mkhc

MapMan bin: RNA processing > pre-mRNA splicing > U1/U2/U4/U5-associated Sm accessory ribonucleoprotein complex
Identifier: 16.2.2
Parent bin: RNA processing > pre-mRNA splicing
Child terms with annotated genes: RNA processing > pre-mRNA splicing > U1/U2/U4/U5-associated Sm accessory ribonucleoprotein complex > component Sm-B (2); RNA processing > pre-mRNA splicing > U1/U2/U4/U5-associated Sm accessory ribonucleoprotein complex > component Sm-D1 (2); RNA processing > pre-mRNA splicing > U1/U2/U4/U5-associated Sm accessory ribonucleoprotein complex > component Sm-D2 (4); RNA processing > pre-mRNA splicing > U1/U2/U4/U5-associated Sm accessory ribonucleoprotein complex > component Sm-D3 (3); RNA processing > pre-mRNA splicing > U1/U2/U4/U5-associated Sm accessory ribonucleoprotein complex > component Sm-E (3); RNA processing > pre-mRNA splicing > U1/U2/U4/U5-associated Sm accessory ribonucleoprotein complex > component Sm-G (2)
